# Aqcoe3G373600 targets

Organism: Aquilegia coerulea
Source: PlantRegMap
Method: promoter scan with the factor's binding motif, no further support

Genes with the motif in their promoter (651):
Aqcoe0008s0017, Aqcoe0063s0001, Aqcoe0071s0001, Aqcoe0309s0001, Aqcoe0444s0001, Aqcoe0536s0001, Aqcoe1228s0001, Aqcoe1G004700, Aqcoe1G006900, Aqcoe1G016500, Aqcoe1G016600, Aqcoe1G017300, Aqcoe1G022700, Aqcoe1G024900, Aqcoe1G036400, Aqcoe1G045700, Aqcoe1G045900, Aqcoe1G046100, Aqcoe1G046200, Aqcoe1G052600, Aqcoe1G054400, Aqcoe1G058000, Aqcoe1G062900, Aqcoe1G068400, Aqcoe1G083800,
Aqcoe1G087500, Aqcoe1G090900, Aqcoe1G105400, Aqcoe1G107400, Aqcoe1G119400, Aqcoe1G120400, Aqcoe1G122200, Aqcoe1G128400, Aqcoe1G131500, Aqcoe1G150100, Aqcoe1G150300, Aqcoe1G154900, Aqcoe1G157500, Aqcoe1G160900, Aqcoe1G161800, Aqcoe1G171500, Aqcoe1G174500, Aqcoe1G180400, Aqcoe1G181600, Aqcoe1G189500, Aqcoe1G197000, Aqcoe1G208000, Aqcoe1G210400, Aqcoe1G210500, Aqcoe1G218100,
Aqcoe1G219100, Aqcoe1G225100, Aqcoe1G228100, Aqcoe1G233100, Aqcoe1G233200, Aqcoe1G234500, Aqcoe1G234800, Aqcoe1G239200, Aqcoe1G241000, Aqcoe1G245400, Aqcoe1G252900, Aqcoe1G261400, Aqcoe1G275400, Aqcoe1G287400, Aqcoe1G291600, Aqcoe1G291900, Aqcoe1G294200, Aqcoe1G306700, Aqcoe1G312000, Aqcoe1G316300, Aqcoe1G316400, Aqcoe1G321500, Aqcoe1G322200, Aqcoe1G322400, Aqcoe1G353000,
Aqcoe1G361100, Aqcoe1G363600, Aqcoe1G375100, Aqcoe1G392200, Aqcoe1G393300, Aqcoe1G393800, Aqcoe1G394500, Aqcoe1G394600, Aqcoe1G395000, Aqcoe1G395500, Aqcoe1G396700, Aqcoe1G397800, Aqcoe1G402900, Aqcoe1G408400, Aqcoe1G418800, Aqcoe1G420600, Aqcoe1G428300, Aqcoe1G433200, Aqcoe1G437600, Aqcoe1G442800, Aqcoe1G442900, Aqcoe1G447700, Aqcoe1G452700, Aqcoe1G453600, Aqcoe1G460700,
Aqcoe1G464600, Aqcoe1G467400, Aqcoe1G472300, Aqcoe1G484300, Aqcoe1G487700, Aqcoe1G500300, Aqcoe1G504000, Aqcoe2G001100, Aqcoe2G008700, Aqcoe2G009500, Aqcoe2G018100, Aqcoe2G018200, Aqcoe2G019400, Aqcoe2G023900, Aqcoe2G024000, Aqcoe2G024100, Aqcoe2G024200, Aqcoe2G029200, Aqcoe2G031400, Aqcoe2G038300, Aqcoe2G042200, Aqcoe2G046400, Aqcoe2G054000, Aqcoe2G055500, Aqcoe2G057800,
Aqcoe2G059300, Aqcoe2G060100, Aqcoe2G061800, Aqcoe2G063800, Aqcoe2G066200, Aqcoe2G074400, Aqcoe2G081000, Aqcoe2G095100, Aqcoe2G098900, Aqcoe2G104300, Aqcoe2G105600, Aqcoe2G105900, Aqcoe2G106500, Aqcoe2G111600, Aqcoe2G112200, Aqcoe2G112300, Aqcoe2G120000, Aqcoe2G120700, Aqcoe2G121800, Aqcoe2G128800, Aqcoe2G129500, Aqcoe2G131300, Aqcoe2G142300, Aqcoe2G142900, Aqcoe2G143700,
Aqcoe2G149300, Aqcoe2G151400, Aqcoe2G159400, Aqcoe2G159500, Aqcoe2G173800, Aqcoe2G173900, Aqcoe2G175400, Aqcoe2G178600, Aqcoe2G179200, Aqcoe2G186500, Aqcoe2G186600, Aqcoe2G188300, Aqcoe2G191900, Aqcoe2G198300, Aqcoe2G200000, Aqcoe2G211700, Aqcoe2G212500, Aqcoe2G213400, Aqcoe2G213500, Aqcoe2G215200, Aqcoe2G216700, Aqcoe2G221500, Aqcoe2G222300, Aqcoe2G242300, Aqcoe2G242500,
Aqcoe2G242600, Aqcoe2G246400, Aqcoe2G253200, Aqcoe2G259900, Aqcoe2G262000, Aqcoe2G265700, Aqcoe2G270300, Aqcoe2G270400, Aqcoe2G277700, Aqcoe2G281500, Aqcoe2G283200, Aqcoe2G287300, Aqcoe2G297800, Aqcoe2G303800, Aqcoe2G307200, Aqcoe2G316800, Aqcoe2G328000, Aqcoe2G328200, Aqcoe2G336000, Aqcoe2G342000, Aqcoe2G354000, Aqcoe2G355300, Aqcoe2G355500, Aqcoe2G366500, Aqcoe2G368200,
Aqcoe2G373200, Aqcoe2G374400, Aqcoe2G375300, Aqcoe2G375400, Aqcoe2G375700, Aqcoe2G377100, Aqcoe2G377600, Aqcoe2G382200, Aqcoe2G389600, Aqcoe2G389700, Aqcoe2G397400, Aqcoe2G399700, Aqcoe2G405900, Aqcoe2G414400, Aqcoe2G433200, Aqcoe2G436900, Aqcoe3G004600, Aqcoe3G010200, Aqcoe3G011000, Aqcoe3G011500, Aqcoe3G021400, Aqcoe3G031600, Aqcoe3G037200, Aqcoe3G045600, Aqcoe3G063300,
Aqcoe3G064500, Aqcoe3G081700, Aqcoe3G088900, Aqcoe3G089000, Aqcoe3G089500, Aqcoe3G093200, Aqcoe3G094300, Aqcoe3G100000, Aqcoe3G104900, Aqcoe3G110000, Aqcoe3G111000, Aqcoe3G111700, Aqcoe3G118500, Aqcoe3G119300, Aqcoe3G122400, Aqcoe3G125600, Aqcoe3G132100, Aqcoe3G133600, Aqcoe3G138300, Aqcoe3G139100, Aqcoe3G150500, Aqcoe3G151200, Aqcoe3G152700, Aqcoe3G154800, Aqcoe3G155000,
Aqcoe3G170500, Aqcoe3G176700, Aqcoe3G178400, Aqcoe3G180000, Aqcoe3G180600, Aqcoe3G182400, Aqcoe3G186200, Aqcoe3G187000, Aqcoe3G198100, Aqcoe3G203800, Aqcoe3G211600, Aqcoe3G213600, Aqcoe3G214300, Aqcoe3G216700, Aqcoe3G218000, Aqcoe3G218700, Aqcoe3G220600, Aqcoe3G228400, Aqcoe3G228700, Aqcoe3G232300, Aqcoe3G235800, Aqcoe3G236200, Aqcoe3G236400, Aqcoe3G244300, Aqcoe3G256100,
Aqcoe3G256200, Aqcoe3G263200, Aqcoe3G264400, Aqcoe3G268100, Aqcoe3G273000, Aqcoe3G285400, Aqcoe3G287400, Aqcoe3G294000, Aqcoe3G302800, Aqcoe3G308900, Aqcoe3G319700, Aqcoe3G325700, Aqcoe3G326400, Aqcoe3G342400, Aqcoe3G347000, Aqcoe3G348200, Aqcoe3G349100, Aqcoe3G349200, Aqcoe3G355600, Aqcoe3G356800, Aqcoe3G358000, Aqcoe3G358200, Aqcoe3G358300, Aqcoe3G378800, Aqcoe3G379100,
Aqcoe3G380100, Aqcoe3G383400, Aqcoe3G385400, Aqcoe3G401300, Aqcoe3G404800, Aqcoe3G422400, Aqcoe3G424900, Aqcoe3G425000, Aqcoe3G426000, Aqcoe3G428900, Aqcoe3G430200, Aqcoe3G431300, Aqcoe3G432100, Aqcoe3G433300, Aqcoe3G438300, Aqcoe4G002000, Aqcoe4G018800, Aqcoe4G024600, Aqcoe4G025300, Aqcoe4G031300, Aqcoe4G033900, Aqcoe4G039600, Aqcoe4G041400, Aqcoe4G046200, Aqcoe4G051300,
Aqcoe4G051400, Aqcoe4G053200, Aqcoe4G055100, Aqcoe4G060000, Aqcoe4G071500, Aqcoe4G072200, Aqcoe4G078500, Aqcoe4G079600, Aqcoe4G080200, Aqcoe4G082000, Aqcoe4G083100, Aqcoe4G096700, Aqcoe4G097000, Aqcoe4G106800, Aqcoe4G111100, Aqcoe4G119700, Aqcoe4G120500, Aqcoe4G122900, Aqcoe4G128100, Aqcoe4G134300, Aqcoe4G137700, Aqcoe4G143300, Aqcoe4G143800, Aqcoe4G145800, Aqcoe4G147100,
Aqcoe4G148900, Aqcoe4G149900, Aqcoe4G154500, Aqcoe4G156300, Aqcoe4G161600, Aqcoe4G167700, Aqcoe4G176300, Aqcoe4G183000, Aqcoe4G183300, Aqcoe4G192600, Aqcoe4G192700, Aqcoe4G196200, Aqcoe4G197100, Aqcoe4G197400, Aqcoe4G206800, Aqcoe4G216100, Aqcoe4G239800, Aqcoe4G243600, Aqcoe4G245300, Aqcoe4G257700, Aqcoe4G258200, Aqcoe4G278300, Aqcoe4G280900, Aqcoe4G284600, Aqcoe4G297100,
Aqcoe5G001900, Aqcoe5G002400, Aqcoe5G012900, Aqcoe5G018100, Aqcoe5G032200, Aqcoe5G034100, Aqcoe5G038800, Aqcoe5G039200, Aqcoe5G055900, Aqcoe5G056600, Aqcoe5G057500, Aqcoe5G064000, Aqcoe5G066500, Aqcoe5G073400, Aqcoe5G083800, Aqcoe5G088400, Aqcoe5G089300, Aqcoe5G090200, Aqcoe5G096900, Aqcoe5G103100, Aqcoe5G116900, Aqcoe5G117600, Aqcoe5G117900, Aqcoe5G122000, Aqcoe5G125800,
Aqcoe5G126300, Aqcoe5G128000, Aqcoe5G134600, Aqcoe5G136300, Aqcoe5G139800, Aqcoe5G140000, Aqcoe5G140700, Aqcoe5G141200, Aqcoe5G141400, Aqcoe5G141500, Aqcoe5G147900, Aqcoe5G156500, Aqcoe5G158000, Aqcoe5G162300, Aqcoe5G162400, Aqcoe5G173800, Aqcoe5G173900, Aqcoe5G177600, Aqcoe5G180800, Aqcoe5G181700, Aqcoe5G183300, Aqcoe5G189000, Aqcoe5G192300, Aqcoe5G201000, Aqcoe5G201100,
Aqcoe5G211200, Aqcoe5G211300, Aqcoe5G212300, Aqcoe5G220700, Aqcoe5G221700, Aqcoe5G227000, Aqcoe5G230200, Aqcoe5G232100, Aqcoe5G236400, Aqcoe5G241200, Aqcoe5G245000, Aqcoe5G250500, Aqcoe5G264500, Aqcoe5G264600, Aqcoe5G267400, Aqcoe5G269000, Aqcoe5G289600, Aqcoe5G290000, Aqcoe5G291400, Aqcoe5G308200, Aqcoe5G309900, Aqcoe5G326600, Aqcoe5G330800, Aqcoe5G337700, Aqcoe5G350100,
Aqcoe5G353000, Aqcoe5G353900, Aqcoe5G357400, Aqcoe5G365000, Aqcoe5G377700, Aqcoe5G381300, Aqcoe5G393000, Aqcoe5G393100, Aqcoe5G397200, Aqcoe5G397700, Aqcoe5G398000, Aqcoe5G398200, Aqcoe5G399800, Aqcoe5G400300, Aqcoe5G406800, Aqcoe5G412100, Aqcoe5G415900, Aqcoe5G416000, Aqcoe5G459700, Aqcoe5G466200, Aqcoe5G466700, Aqcoe5G468000, Aqcoe5G475500, Aqcoe5G476100, Aqcoe5G477000,
Aqcoe6G014500, Aqcoe6G018300, Aqcoe6G025200, Aqcoe6G025300, Aqcoe6G028400, Aqcoe6G039500, Aqcoe6G040500, Aqcoe6G040600, Aqcoe6G041700, Aqcoe6G054700, Aqcoe6G056300, Aqcoe6G060300, Aqcoe6G061100, Aqcoe6G064500, Aqcoe6G070500, Aqcoe6G078300, Aqcoe6G084100, Aqcoe6G084800, Aqcoe6G085500, Aqcoe6G085700, Aqcoe6G088400, Aqcoe6G101000, Aqcoe6G101700, Aqcoe6G115500, Aqcoe6G115700,
Aqcoe6G117200, Aqcoe6G117300, Aqcoe6G117700, Aqcoe6G117800, Aqcoe6G121600, Aqcoe6G126600, Aqcoe6G128100, Aqcoe6G129300, Aqcoe6G129400, Aqcoe6G131100, Aqcoe6G133000, Aqcoe6G140800, Aqcoe6G141600, Aqcoe6G142500, Aqcoe6G143000, Aqcoe6G143800, Aqcoe6G146900, Aqcoe6G149000, Aqcoe6G152300, Aqcoe6G154400, Aqcoe6G165900, Aqcoe6G167200, Aqcoe6G167800, Aqcoe6G168700, Aqcoe6G175300,
Aqcoe6G189000, Aqcoe6G192700, Aqcoe6G195500, Aqcoe6G200200, Aqcoe6G201500, Aqcoe6G203300, Aqcoe6G204300, Aqcoe6G214500, Aqcoe6G219600, Aqcoe6G226100, Aqcoe6G227500, Aqcoe6G230500, Aqcoe6G242000, Aqcoe6G244100, Aqcoe6G244400, Aqcoe6G250400, Aqcoe6G253800, Aqcoe6G262100, Aqcoe6G263600, Aqcoe6G265000, Aqcoe6G267900, Aqcoe6G284800, Aqcoe6G294500, Aqcoe6G297200, Aqcoe6G299800,
Aqcoe6G300100, Aqcoe6G302800, Aqcoe6G302900, Aqcoe6G305100, Aqcoe6G313000, Aqcoe6G314500, Aqcoe6G327900, Aqcoe6G328800, Aqcoe7G013500, Aqcoe7G013600, Aqcoe7G017000, Aqcoe7G023900, Aqcoe7G027400, Aqcoe7G028500, Aqcoe7G047900, Aqcoe7G053900, Aqcoe7G054600, Aqcoe7G063000, Aqcoe7G064300, Aqcoe7G067000, Aqcoe7G072500, Aqcoe7G083200, Aqcoe7G091600, Aqcoe7G102300, Aqcoe7G113000,
Aqcoe7G130300, Aqcoe7G135000, Aqcoe7G138800, Aqcoe7G145100, Aqcoe7G148400, Aqcoe7G150300, Aqcoe7G150600, Aqcoe7G150700, Aqcoe7G166400, Aqcoe7G168600, Aqcoe7G173400, Aqcoe7G176300, Aqcoe7G178700, Aqcoe7G180900, Aqcoe7G187200, Aqcoe7G195200, Aqcoe7G201700, Aqcoe7G211500, Aqcoe7G211700, Aqcoe7G214600, Aqcoe7G219700, Aqcoe7G221700, Aqcoe7G222400, Aqcoe7G226900, Aqcoe7G228200,
Aqcoe7G229200, Aqcoe7G230400, Aqcoe7G237400, Aqcoe7G237700, Aqcoe7G251400, Aqcoe7G252200, Aqcoe7G261700, Aqcoe7G263800, Aqcoe7G268600, Aqcoe7G277900, Aqcoe7G278700, Aqcoe7G282700, Aqcoe7G305800, Aqcoe7G316800, Aqcoe7G318100, Aqcoe7G333500, Aqcoe7G341100, Aqcoe7G348800, Aqcoe7G352200, Aqcoe7G352800, Aqcoe7G355200, Aqcoe7G355500, Aqcoe7G356200, Aqcoe7G359300, Aqcoe7G359800,
Aqcoe7G363500, Aqcoe7G363900, Aqcoe7G364300, Aqcoe7G364900, Aqcoe7G367500, Aqcoe7G368200, Aqcoe7G368300, Aqcoe7G384000, Aqcoe7G386900, Aqcoe7G398400, Aqcoe7G401300, Aqcoe7G403200, Aqcoe7G405500, Aqcoe7G406500, Aqcoe7G406600, Aqcoe7G413000, Aqcoe7G414600, Aqcoe7G417600, Aqcoe7G422400, Aqcoe7G423100, Aqcoe7G426800, Aqcoe7G427100, Aqcoe7G428900, Aqcoe7G432900, Aqcoe7G434600,
Aqcoe7G438500
